Acetyl-CoA biosynthesis in Streptococcus phocae

Class: Metabolic intermediate biosynthesis. Proteins placed by automatic annotation (unreviewed entries).

Sub-pathway: acetyl-CoA from acetate
Step 1 of 2: acetate kinase (EC 2.7.2.1). Genes: ackA (AKK44_07245, A0A0P6S6P4)
  acetate + ATP = acetyl phosphate + ADP [RHEA:11352]
